Organism: Triticum turgidum
Source: MapMan bin assignment (PLAZA 5.0)

Genes assigned to this bin (3):
- TRITD3Bv1G276480
- TRITD7Av1G108310
- TRITD7Bv1G082930

MapMan bin: Protein homeostasis > proteolysis > metallopeptidase activities > aminopeptidase activities > M24-class methionyl aminopeptidase (MAP2)
Identifier: 19.4.5.6.2
Parent bin: Protein homeostasis > proteolysis > metallopeptidase activities > aminopeptidase activities
